TCA cycle in Mesorhizobium plurifarium
Subsystem of EMBL GEMs Mesorhizobium plurifarium, a genome-scale metabolic model of Mesorhizobium plurifarium. It holds 3 reactions and 4 genes.
The model file names no subsystems; reactions are grouped by the subsystem or pathway that their identifiers have in BiGG, VMH, KEGG or MetaCyc, so a group may be only a fragment of its pathway.

reaction | equation | compartment | EC | gene rule | PMID
PC: Pyruvate carboxylase | ATP + Bicarbonate + Pyruvate => ADP + H+ + Oxaloacetate + Phosphate | cytosol | 6.4.1.1 | MPLDJ20_RS33330 [WP_040991642_1] | -
PDHcr: Pyruvate dehydrogenase (dihydrolipoamide dehydrogenase) reversible | NAD+ + Dihydrolipoamide => H+ + NADH + Lipoamide | cytosol | 1.8.1.4 | MPLDJ20_RS08065 [WP_040982933_1] or MPLDJ20_RS22075 [WP_040987815_1] | -
AKGDa: Oxoglutarate dehydrogenase (lipoamide) | 2-Oxoglutarate + H+ + Lipoamide <=> CO2 + S Succinyldihydrolipoamide | cytosol | 1.2.4.2 | MPLDJ20_RS22100 [WP_040987823_1] | -